AGORA2 Blastococcus massiliensis AP3: Glycerophospholipid metabolism (part 2 of 2)
Organism: Blastococcus massiliensis AP3
141 reactions and 22 genes.

- H+ + Phosphatidylserine (13-methyl-tetradecanoyl, iso-C15) → CO2 + Phosphatidylethanolamine (13-methyl-tetradecanoyl, iso-C15) in the cytosol. isopentadecanoyl-phosphatidylserine decarboxylase (EC 4.1.1.65), encoded by g.208017.CDS.1243. MetaNetX MNXR28692.
- 1-isohexadecanoyl-sn-glycerol 3-phosphate (14-methyl-pentadecanoyl, iso-C16) + fa6coa,Iso-C16:0 CoA Isohexadecanoyl-CoA → CoA + H+ + 1,2-diisohexadecanoyl-sn-glycerol 3-phosphate (14-methyl-pentadecanoyl, iso-C16) in the cytosol. isohexadecanoyl-1-acylglycerol-3-phosphate O-acyltransferase (EC 2.3.1.51), encoded by g.208017.CDS.2903 or g.208017.CDS.912 or g.208017.CDS.1245 or g.208017.CDS.1905. MetaNetX MNXR28676.
- CTP + H+ + 1,2-diisohexadecanoyl-sn-glycerol 3-phosphate (14-methyl-pentadecanoyl, iso-C16) → CDP-1,2-diisohexadecanoylglycerol (14-methyl-pentadecanoyl, iso-C16) + Diphosphate in the cytosol. isohexadecanoyl-phosphatidate cytidylyltransferase (EC 2.7.7.41), encoded by g.208017.CDS.1860. MetaNetX MNXR80506.
- CDP-1,2-diisohexadecanoylglycerol (14-methyl-pentadecanoyl, iso-C16) + L-serine → CMP + H+ + Phosphatidylserine (14-methyl-pentadecanoyl, iso-C16) in the cytosol. isohexadecanoyl-CDPdiacylglycerol-serine O-phosphatidyltransferase (EC 2.7.8.8), encoded by g.208017.CDS.1616. MetaNetX MNXR28688.
- H+ + Phosphatidylserine (14-methyl-pentadecanoyl, iso-C16) → CO2 + Phosphatidylethanolamine (14-methyl-pentadecanoyl, iso-C16) in the cytosol. isohexadecanoyl-phosphatidylserine decarboxylase (EC 4.1.1.65), encoded by g.208017.CDS.1243. MetaNetX MNXR28694.
- 1-anteisopentadecanoyl-sn-glycerol 3-phosphate (12-methyl-tetradecanoyl, anteiso-C15) + fa4coa,Anteiso-C15:0 CoA Anteisopentadecanoyl-CoA → CoA + H+ + 1,2-dianteisopentadecanoyl-sn-glycerol 3-phosphate (12-methyl-tetradecanoyl, anteiso-C15) in the cytosol. anteisopentadecanoyl-1-acylglycerol-3-phosphate O-acyltransferase (EC 2.3.1.51), encoded by g.208017.CDS.912 or g.208017.CDS.2903 or g.208017.CDS.1245 or g.208017.CDS.1905. MetaNetX MNXR28675.
- CTP + H+ + 1,2-dianteisopentadecanoyl-sn-glycerol 3-phosphate (12-methyl-tetradecanoyl, anteiso-C15) → CDP-1,2-dianteisopentadecanoylglycerol (12-methyl-tetradecanoyl, anteiso-C15) + Diphosphate in the cytosol. anteisopentadecanoyl-phosphatidate cytidylyltransferase (EC 2.7.7.41), encoded by g.208017.CDS.1860. MetaNetX MNXR80505.
- CDP-1,2-dianteisopentadecanoylglycerol (12-methyl-tetradecanoyl, anteiso-C15) + L-serine → CMP + H+ + Phosphatidylserine (12-methyl-tetradecanoyl, anteiso-C15) in the cytosol. anteisopentadecanoyl-CDPdiacylglycerol-serine O-phosphatidyltransferase (EC 2.7.8.8), encoded by g.208017.CDS.1616. MetaNetX MNXR28687.
- H+ + Phosphatidylserine (12-methyl-tetradecanoyl, anteiso-C15) → CO2 + Phosphatidylethanolamine (12-methyl-tetradecanoyl, anteiso-C15) in the cytosol. anteisopentadecanoyl-phosphatidylserine decarboxylase (EC 4.1.1.65), encoded by g.208017.CDS.1243. MetaNetX MNXR28693.
- CTP + H+ + 1,2-didodecanoyl-sn-glycerol 3-phosphate → CDP-1,2-didodecanoylglycerol + Diphosphate in the cytosol. CDP-diacylglycerol synthetase (n-C12:0) (EC 2.7.7.41), encoded by g.208017.CDS.1860. MetaNetX MNXR68647.
- CDP-1,2-didodecanoylglycerol + L-serine → CMP + H+ + phosphatidylserine (didodecanoyl, n-C12:0) in the cytosol. Phosphatidylserine syntase (n-C12:0) (EC 2.7.8.8), encoded by g.208017.CDS.1616. MetaNetX MNXR69812.
- H+ + phosphatidylserine (didodecanoyl, n-C12:0) → CO2 + phosphatidylethanolamine (didodecanoyl, n-C12:0) in the cytosol. Phosphatidylserine decarboxylase (n-C12:0) (EC 4.1.1.65), encoded by g.208017.CDS.1243. MetaNetX MNXR84034.
- 1-tetradecanoyl-sn-glycerol 3-phosphate + Myristoyl-ACP (n-C14:0ACP) → acyl carrier protein + 1,2-ditetradecanoyl-sn-glycerol 3-phosphate in the cytosol. 1-tetradecanoyl-sn-glycerol 3-phosphate O-acyltransferase (n-C14:0) (EC 2.3.1.51), encoded by g.208017.CDS.2903 or g.208017.CDS.912 or g.208017.CDS.1245 or g.208017.CDS.1905. MetaNetX MNXR81582.
- 1-tetradec-7-enoyl-sn-glycerol 3-phosphate + cis-tetradec-7-enoyl-[acyl-carrier protein] (n-C14:1) → acyl carrier protein + 1,2-ditetradec-7-enoyl-sn-glycerol 3-phosphate in the cytosol. 1-tetradec-7-enoyl-sn-glycerol 3-phosphate O-acyltransferase (n-C14:1) (EC 2.3.1.51), encoded by g.208017.CDS.912 or g.208017.CDS.2903 or g.208017.CDS.1905 or g.208017.CDS.1245. MetaNetX MNXR68313.
- CTP + H+ + 1,2-ditetradec-7-enoyl-sn-glycerol 3-phosphate → CDP-1,2-ditetradec-7-enoylglycerol + Diphosphate in the cytosol. CDP-diacylglycerol synthetase (n-C14:1) (EC 2.7.7.41), encoded by g.208017.CDS.1860. MetaNetX MNXR68649.
- CDP-1,2-ditetradec-7-enoylglycerol + L-serine → CMP + H+ + phosphatidylserine (ditetradec-7-enoyl, n-C14:1) in the cytosol. Phosphatidylserine syntase (n-C14:1) (EC 2.7.8.8), encoded by g.208017.CDS.1616. MetaNetX MNXR69814.
- H+ + phosphatidylserine (ditetradec-7-enoyl, n-C14:1) → CO2 + phosphatidylethanolamine (ditetradec-7-enoyl, n-C14:1) in the cytosol. Phosphatidylserine decarboxylase (n-C14:1) (EC 4.1.1.65), encoded by g.208017.CDS.1243. MetaNetX MNXR94266.
- 1-hexadecanoyl-sn-glycerol 3-phosphate + Palmitoyl-ACP (n-C16:0ACP) → acyl carrier protein + 1,2-dihexadecanoyl-sn-glycerol 3-phosphate in the cytosol. 1-hexadecanoyl-sn-glycerol 3-phosphate O-acyltransferase (n-C16:0) (EC 2.3.1.51), encoded by g.208017.CDS.2903 or g.208017.CDS.912 or g.208017.CDS.1245 or g.208017.CDS.1905. MetaNetX MNXR81583.
- 1-hexadec-9-enoyl-sn-glycerol 3-phosphate + cis-hexadec-9-enoyl-[acyl-carrier protein] (n-C16:1) → acyl carrier protein + 1,2-dihexadec-9-enoyl-sn-glycerol 3-phosphate in the cytosol. 1-hexadec-7-enoyl-sn-glycerol 3-phosphate O-acyltransferase (n-C16:1) (EC 2.3.1.51), encoded by g.208017.CDS.1905 or g.208017.CDS.1245 or g.208017.CDS.2903 or g.208017.CDS.912. MetaNetX MNXR81585.
- CTP + H+ + 1,2-dihexadec-9-enoyl-sn-glycerol 3-phosphate → CDP-1,2-dihexadec-9-enoylglycerol + Diphosphate in the cytosol. CDP-diacylglycerol synthetase (n-C16:1) (EC 2.7.7.41), encoded by g.208017.CDS.1860. MetaNetX MNXR68652.
- CDP-1,2-dihexadec-9-enoylglycerol + L-serine → CMP + H+ + phosphatidylserine (dihexadec-9-enoyl, n-C16:1) in the cytosol. Phosphatidylserine syntase (n-C16:1) (EC 2.7.8.8), encoded by g.208017.CDS.1616. MetaNetX MNXR69816.
- H+ + phosphatidylserine (dihexadec-9-enoyl, n-C16:1) → CO2 + phosphatidylethanolamine (dihexadec-9enoyl, n-C16:1) in the cytosol. Phosphatidylserine decarboxylase (n-C16:1) (EC 4.1.1.65), encoded by g.208017.CDS.1243. MetaNetX MNXR84036.
- 1-octadec-11-enoyl-sn-glycerol 3-phosphate + cis-octadec-11-enoyl-[acyl-carrier protein] (n-C18:1) → acyl carrier protein + 1,2-dioctadec-11-enoyl-sn-glycerol 3-phosphate in the cytosol. 1-octadec-7-enoyl-sn-glycerol 3-phosphate O-acyltransferase (n-C18:1) (EC 2.3.1.51), encoded by g.208017.CDS.2903 or g.208017.CDS.912 or g.208017.CDS.1905 or g.208017.CDS.1245. MetaNetX MNXR81588.
- CTP + H+ + 1,2-dioctadec-11-enoyl-sn-glycerol 3-phosphate → CDP-1,2-dioctadec-11-enoylglycerol + Diphosphate in the cytosol. CDP-diacylglycerol synthetase (n-C18:1) (EC 2.7.7.41), encoded by g.208017.CDS.1860. MetaNetX MNXR68654.
- CDP-1,2-dioctadec-11-enoylglycerol + L-serine → CMP + H+ + phosphatidylserine (dioctadec-11-enoyl, n-C18:1) in the cytosol. Phosphatidylserine syntase (n-C18:1) (EC 2.7.8.8), encoded by g.208017.CDS.1616. MetaNetX MNXR69818.
- H+ + phosphatidylserine (dioctadec-11-enoyl, n-C18:1) → CO2 + phosphatidylethanolamine (dioctadec-11-enoyl, n-C18:1) in the cytosol. Phosphatidylserine decarboxylase (n-C18:1) (EC 4.1.1.65), encoded by g.208017.CDS.1243. MetaNetX MNXR69807.
- S-Adenosyl-L-homocysteine + H2O → Adenine + S-Ribosyl-L-homocysteine in the cytosol. S-adenosylhomocysteine nucleosidase (EC 3.2.2.9), no gene assigned.
- sn-Glycero-3-phosphocholine + H2O → Choline + Glycerol 3-phosphate + H+ in the cytosol. Glycerophosphodiester Phosphodiesterase (Glycerophosphocholine) (EC 3.1.4.2, 3.1.4.46), encoded by g.208017.CDS.2180 or g.208017.CDS.2642 or g.208017.CDS.1751 or g.208017.CDS.747. Rhea 16064; KEGG R01030; MetaNetX MNXR100410.
- 1-acyl-sn-glycerol 3-phosphate(2-) + H2O → laurate + Glycerol 3-phosphate + H+ in the cytosol. Lysophospholipase L1 (2-acylglycerophosphotidate, n-C12:0) (EC 3.1.1.5), encoded by g.208017.CDS.3106. MetaNetX MNXR3269.
- 1-tetradecanoyl-sn-glycerol 3-phosphate + H2O → Glycerol 3-phosphate + H+ + tetradecanoate (n-C14:0) in the cytosol. Lysophospholipase L1 (2-acylglycerophosphotidate, n-C14:0) (EC 3.1.1.5), encoded by g.208017.CDS.3106. MetaNetX MNXR3270.
- 1-tetradec-7-enoyl-sn-glycerol 3-phosphate + H2O → Glycerol 3-phosphate + H+ + tetradecenoate (n-C14:1) in the cytosol. Lysophospholipase L1 (2-acylglycerophosphotidate, n-C14:1) (EC 3.1.1.5), encoded by g.208017.CDS.3106. MetaNetX MNXR69333.
- 1-hexadecanoyl-sn-glycerol 3-phosphate + H2O → Glycerol 3-phosphate + H+ + Hexadecanoate (n-C16:0) in the cytosol. Lysophospholipase L1 (2-acylglycerophosphotidate, n-C16:0) (EC 3.1.1.5), encoded by g.208017.CDS.3106. MetaNetX MNXR69334.
- 1-hexadec-9-enoyl-sn-glycerol 3-phosphate + H2O → Glycerol 3-phosphate + H+ + Hexadecenoate (n-C16:1) in the cytosol. Lysophospholipase L1 (2-acylglycerophosphotidate, n-C16:1) (EC 3.1.1.5), encoded by g.208017.CDS.3106. MetaNetX MNXR80380.
- 1-octadec-11-enoyl-sn-glycerol 3-phosphate + H2O → Glycerol 3-phosphate + H+ + octadecenoate (n-C18:1) in the cytosol. Lysophospholipase L1 (2-acylglycerophosphotidate, n-C18:1) (EC 3.1.1.5), encoded by g.208017.CDS.3106. MetaNetX MNXR69337.
- 1-Acyl-sn-glycero-3-phosphoethanolamine (n-C12:0) + H2O → laurate + sn-Glycero-3-phosphoethanolamine + H+ in the cytosol. Lysophospholipase L1 (2-acylglycerophosphoethanolamine, n-C12:0) (EC 3.1.1.5), encoded by g.208017.CDS.3106. MetaNetX MNXR94194.
- sn-Glycero-3-phosphoethanolamine + H2O → Ethanolamine + Glycerol 3-phosphate + H+ in the cytosol. Glycerophosphodiester phosphodiesterase (Glycerophosphoethanolamine) (EC 3.1.4.46), encoded by g.208017.CDS.2642 or g.208017.CDS.1751 or g.208017.CDS.747 or g.208017.CDS.2180. MetaNetX MNXR2803.
- 1-Acyl-sn-glycero-3-phosphoethanolamine (n-C14:0) + H2O → sn-Glycero-3-phosphoethanolamine + H+ + tetradecanoate (n-C14:0) in the cytosol. Lysophospholipase L1 (2-acylglycerophosphoethanolamine, n-C14:0) (EC 3.1.1.5), encoded by g.208017.CDS.3106. MetaNetX MNXR3277.
- 1-Acyl-sn-glycero-3-phosphoethanolamine (n-C14:1) + H2O → sn-Glycero-3-phosphoethanolamine + H+ + tetradecenoate (n-C14:1) in the cytosol. Lysophospholipase L1 (2-acylglycerophosphoethanolamine, n-C14:1) (EC 3.1.1.5), encoded by g.208017.CDS.3106. MetaNetX MNXR94195.
- 1-Acyl-sn-glycero-3-phosphoethanolamine (n-C16:0) + H2O → sn-Glycero-3-phosphoethanolamine + H+ + Hexadecanoate (n-C16:0) in the cytosol. Lysophospholipase L1 (2-acylglycerophosphoethanolamine, n-C16:0) (EC 3.1.1.5), encoded by g.208017.CDS.3106. MetaNetX MNXR3279.
- 1-Acyl-sn-glycero-3-phosphoethanolamine (n-C16:1) + H2O → sn-Glycero-3-phosphoethanolamine + H+ + Hexadecenoate (n-C16:1) in the cytosol. Lysophospholipase L1 (2-acylglycerophosphoethanolamine, n-C16:1) (EC 3.1.1.5), encoded by g.208017.CDS.3106. MetaNetX MNXR94196.
- 1-Acyl-sn-glycero-3-phosphoethanolamine (n-C18:0) + H2O → sn-Glycero-3-phosphoethanolamine + H+ + octadecanoate (n-C18:0) in the cytosol. Lysophospholipase L1 (2-acylglycerophosphoethanolamine, n-C18:0) (EC 3.1.1.5), encoded by g.208017.CDS.3106. MetaNetX MNXR80382.
- 1-Acyl-sn-glycero-3-phosphoethanolamine (n-C18:1) + H2O → sn-Glycero-3-phosphoethanolamine + H+ + octadecenoate (n-C18:1) in the cytosol. Lysophospholipase L1 (2-acylglycerophosphoethanolamine, n-C18:1) (EC 3.1.1.5), encoded by g.208017.CDS.3106. MetaNetX MNXR80383.
- 1-Acyl-sn-glycero-3-phosphoglycerol (n-C12:0) + H2O → laurate + Glycerophosphoglycerol + H+ in the cytosol. Lysophospholipase L1 (2-acylglycerophosphoglycerol, n-C12:0) (EC 3.1.1.5), encoded by g.208017.CDS.3106. MetaNetX MNXR94197.
- Glycerophosphoglycerol + H2O → Glycerol 3-phosphate + Glycerol + H+ in the cytosol. Glycerophosphodiester phosphodiesterase (Glycerophosphoglycerol) (EC 3.1.4.46), encoded by g.208017.CDS.747 or g.208017.CDS.1751 or g.208017.CDS.2642 or g.208017.CDS.2180. MetaNetX MNXR69183.
- 1-Acyl-sn-glycero-3-phosphoglycerol (n-C14:0) + H2O → Glycerophosphoglycerol + H+ + tetradecanoate (n-C14:0) in the cytosol. Lysophospholipase L1 (2-acylglycerophosphoglycerol, n-C14:0) (EC 3.1.1.5), encoded by g.208017.CDS.3106. MetaNetX MNXR94198.
- 1-Acyl-sn-glycero-3-phosphoglycerol (n-C14:1) + H2O → Glycerophosphoglycerol + H+ + tetradecenoate (n-C14:1) in the cytosol. Lysophospholipase L1 (2-acylglycerophosphoglycerol, n-C14:1) (EC 3.1.1.5), encoded by g.208017.CDS.3106. MetaNetX MNXR94199.
- 1-Acyl-sn-glycero-3-phosphoglycerol (n-C16:0) + H2O → Glycerophosphoglycerol + H+ + Hexadecanoate (n-C16:0) in the cytosol. Lysophospholipase L1 (2-acylglycerophosphoglycerol, n-C16:0) (EC 3.1.1.5), encoded by g.208017.CDS.3106. MetaNetX MNXR94200.
- 1-Acyl-sn-glycero-3-phosphoglycerol (n-C16:1) + H2O → Glycerophosphoglycerol + H+ + Hexadecenoate (n-C16:1) in the cytosol. Lysophospholipase L1 (2-acylglycerophosphoglycerol, n-C16:1) (EC 3.1.1.5), encoded by g.208017.CDS.3106. MetaNetX MNXR94201.
- 1-Acyl-sn-glycero-3-phosphoglycerol (n-C18:0) + H2O → Glycerophosphoglycerol + H+ + octadecanoate (n-C18:0) in the cytosol. Lysophospholipase L1 (2-acylglycerophosphoglycerol, n-C18:0) (EC 3.1.1.5), encoded by g.208017.CDS.3106. MetaNetX MNXR94202.
- 1-Acyl-sn-glycero-3-phosphoglycerol (n-C18:1) + H2O → Glycerophosphoglycerol + H+ + octadecenoate (n-C18:1) in the cytosol. Lysophospholipase L1 (2-acylglycerophosphoglycerol, n-C18:1) (EC 3.1.1.5), encoded by g.208017.CDS.3106. MetaNetX MNXR69346.
- 2-dodecanoyl-sn-glycerol 3-phosphate + H2O → laurate + Glycerol 3-phosphate + 2 H+ in the cytosol. Lysophospholipase L2 (2-acylglycerophosphotidate, n-C12:0) (EC 3.1.1.5), encoded by g.208017.CDS.3106. MetaNetX MNXR69347.
- 2-tetradecanoyl-sn-glycerol 3-phosphate + H2O → Glycerol 3-phosphate + 2 H+ + tetradecanoate (n-C14:0) in the cytosol. Lysophospholipase L2 (2-acylglycerophosphotidate, n-C14:0) (EC 3.1.1.5), encoded by g.208017.CDS.3106. MetaNetX MNXR69348.
- 2-tetradec-7-enoyl-sn-glycerol 3-phosphate + H2O → Glycerol 3-phosphate + 2 H+ + tetradecenoate (n-C14:1) in the cytosol. Lysophospholipase L2 (2-acylglycerophosphotidate, n-C14:1) (EC 3.1.1.5), encoded by g.208017.CDS.3106. MetaNetX MNXR69349.
- 2-hexadecanoyl-sn-glycerol 3-phosphate + H2O → Glycerol 3-phosphate + 2 H+ + Hexadecanoate (n-C16:0) in the cytosol. Lysophospholipase L2 (2-acylglycerophosphotidate, n-C16:0) (EC 3.1.1.5), encoded by g.208017.CDS.3106. MetaNetX MNXR83224.
- 2-hexadec-9-enoyl-sn-glycerol 3-phosphate + H2O → Glycerol 3-phosphate + 2 H+ + Hexadecenoate (n-C16:1) in the cytosol. Lysophospholipase L2 (2-acylglycerophosphotidate, n-C16:1) (EC 3.1.1.5), encoded by g.208017.CDS.3106. MetaNetX MNXR80385.
- 2-octadecanoyl-sn-glycerol 3-phosphate + H2O → Glycerol 3-phosphate + 2 H+ + octadecanoate (n-C18:0) in the cytosol. Lysophospholipase L2 (2-acylglycerophosphotidate, n-C18:0) (EC 3.1.1.5), encoded by g.208017.CDS.3106. MetaNetX MNXR83225.
- 2-octadec-11-enoyl-sn-glycerol 3-phosphate + H2O → Glycerol 3-phosphate + 2 H+ + octadecenoate (n-C18:1) in the cytosol. Lysophospholipase L2 (2-acylglycerophosphotidate, n-C18:1) (EC 3.1.1.5), encoded by g.208017.CDS.3106. MetaNetX MNXR69352.
- 2-Acyl-sn-glycero-3-phosphoethanolamine (n-C12:0) + H2O → laurate + sn-Glycero-3-phosphoethanolamine + H+ in the cytosol. Lysophospholipase L2 (2-acylglycerophosphoethanolamine, n-C12:0) (EC 3.1.1.5), encoded by g.208017.CDS.3106. MetaNetX MNXR94217.
- 2-Acyl-sn-glycero-3-phosphoethanolamine (n-C14:0) + H2O → sn-Glycero-3-phosphoethanolamine + H+ + tetradecanoate (n-C14:0) in the cytosol. Lysophospholipase L2 (2-acylglycerophosphoethanolamine, n-C14:0) (EC 3.1.1.5), encoded by g.208017.CDS.3106. MetaNetX MNXR3312.
- 2-Acyl-sn-glycero-3-phosphoethanolamine (n-C14:1) + H2O → sn-Glycero-3-phosphoethanolamine + H+ + tetradecenoate (n-C14:1) in the cytosol. Lysophospholipase L2 (2-acylglycerophosphoethanolamine, n-C14:1) (EC 3.1.1.5), encoded by g.208017.CDS.3106. MetaNetX MNXR94218.
- 2-Acyl-sn-glycero-3-phosphoethanolamine (n-C16:0) + H2O → sn-Glycero-3-phosphoethanolamine + H+ + Hexadecanoate (n-C16:0) in the cytosol. Lysophospholipase L2 (2-acylglycerophosphoethanolamine, n-C16:0) (EC 3.1.1.5), encoded by g.208017.CDS.3106. MetaNetX MNXR69370.
- 2-Acyl-sn-glycero-3-phosphoethanolamine (n-C16:1) + H2O → sn-Glycero-3-phosphoethanolamine + H+ + Hexadecenoate (n-C16:1) in the cytosol. Lysophospholipase L2 (2-acylglycerophosphoethanolamine, n-C16:1) (EC 3.1.1.5), encoded by g.208017.CDS.3106. MetaNetX MNXR94219.
- 2-Acyl-sn-glycero-3-phosphoethanolamine (n-C18:0) + H2O → sn-Glycero-3-phosphoethanolamine + H+ + octadecanoate (n-C18:0) in the cytosol. Lysophospholipase L2 (2-acylglycerophosphoethanolamine, n-C18:0) (EC 3.1.1.5), encoded by g.208017.CDS.3106. MetaNetX MNXR69371.
- 2-Acyl-sn-glycero-3-phosphoethanolamine (n-C18:1) + H2O → sn-Glycero-3-phosphoethanolamine + H+ + octadecenoate (n-C18:1) in the cytosol. Lysophospholipase L2 (2-acylglycerophosphoethanolamine, n-C18:1) (EC 3.1.1.5), encoded by g.208017.CDS.3106. MetaNetX MNXR94220.
- 2-Acyl-sn-glycero-3-phosphoglycerol (n-C12:0) + H2O → laurate + Glycerophosphoglycerol + H+ in the cytosol. Lysophospholipase L2 (2-acylglycerophosphoglycerol, n-C12:0) (EC 3.1.1.5), encoded by g.208017.CDS.3106. MetaNetX MNXR94221.
- 2-Acyl-sn-glycero-3-phosphoglycerol (n-C14:0) + H2O → Glycerophosphoglycerol + H+ + tetradecanoate (n-C14:0) in the cytosol. Lysophospholipase L2 (2-acylglycerophosphoglycerol, n-C14:0) (EC 3.1.1.5), encoded by g.208017.CDS.3106. MetaNetX MNXR94222.
- 2-Acyl-sn-glycero-3-phosphoglycerol (n-C14:1) + H2O → Glycerophosphoglycerol + H+ + tetradecenoate (n-C14:1) in the cytosol. Lysophospholipase L2 (2-acylglycerophosphoglycerol, n-C14:1) (EC 3.1.1.5), encoded by g.208017.CDS.3106. MetaNetX MNXR94223.
- 2-Acyl-sn-glycero-3-phosphoglycerol (n-C16:0) + H2O → Glycerophosphoglycerol + H+ + Hexadecanoate (n-C16:0) in the cytosol. Lysophospholipase L2 (2-acylglycerophosphoglycerol, n-C16:0) (EC 3.1.1.5), encoded by g.208017.CDS.3106. MetaNetX MNXR94224.
- 2-Acyl-sn-glycero-3-phosphoglycerol (n-C16:1) + H2O → Glycerophosphoglycerol + H+ + Hexadecenoate (n-C16:1) in the cytosol. Lysophospholipase L2 (2-acylglycerophosphoglycerol, n-C16:1) (EC 3.1.1.5), encoded by g.208017.CDS.3106. MetaNetX MNXR94225.
- 2-Acyl-sn-glycero-3-phosphoglycerol (n-C18:0) + H2O → Glycerophosphoglycerol + H+ + octadecanoate (n-C18:0) in the cytosol. Lysophospholipase L2 (2-acylglycerophosphoglycerol, n-C18:0) (EC 3.1.1.5), encoded by g.208017.CDS.3106. MetaNetX MNXR94226.
- 2-Acyl-sn-glycero-3-phosphoglycerol (n-C18:1) + H2O → Glycerophosphoglycerol + H+ + octadecenoate (n-C18:1) in the cytosol. Lysophospholipase L2 (2-acylglycerophosphoglycerol, n-C18:1) (EC 3.1.1.5), encoded by g.208017.CDS.3106. MetaNetX MNXR94227.
- CTP + O-phosphonatoethanaminium(1-) + H+ → CDP-ethanolamine(1-) + Diphosphate in the cytosol. Phosphoethanolamine Cytidyltransferase (EC 2.7.7.14), encoded by g.208017.CDS.851. Rhea 24595; KEGG R02038; MetaNetX MNXR102498.